Pathway: Carbon fixation pathways in prokaryotes - Thermodesulfatator indicus
KEGG pathway tid00720
Organism: Thermodesulfatator indicus (Prokaryotes > Bacteria > Thermodesulfobacteriota > Thermodesulfatator)
Genes are placed on KEGG's reference pathway by orthology. The organism may not use every step.
Class: Metabolism > Energy metabolism

[Reductive citrate cycle (Arnon-Buchanan cycle) (module M00173, partly present)]
1. Acetyl-CoA => Pyruvate. 2 Reduced ferredoxin + Acetyl-CoA + CO2 + 2 H+ <=> 2 Oxidized ferredoxin + Pyruvate + CoA (R01196, EC 1.2.7.1). Catalysed by pyruvate ferredoxin oxidoreductase alpha subunit: Thein_1420; pyruvate ferredoxin oxidoreductase beta subunit: Thein_1421; pyruvate ferredoxin oxidoreductase delta subunit: Thein_1419; pyruvate ferredoxin oxidoreductase gamma subunit: Thein_1418.
2. Pyruvate => Phosphoenolpyruvate. ATP + Pyruvate + H2O <=> AMP + Phosphoenolpyruvate + Orthophosphate (R00199, EC 2.7.9.2). Catalysed by pyruvate, water dikinase: Thein_0024, Thein_2065. Alternatively: ATP + Pyruvate + Orthophosphate <=> AMP + Phosphoenolpyruvate + Diphosphate (R00206, EC 2.7.9.1). Catalysed by pyruvate, orthophosphate dikinase: Thein_1409.
3. Phosphoenolpyruvate => Oxaloacetate. Orthophosphate + Oxaloacetate <=> H2O + Phosphoenolpyruvate + CO2 (R00345, EC 4.1.1.31). Catalysed by phosphoenolpyruvate carboxylase: Thein_1767.
Alternative to steps 2-3: Pyruvate => Oxaloacetate. ATP + Pyruvate + HCO3- <=> ADP + Orthophosphate + Oxaloacetate (R00344, EC 6.4.1.1). Catalysed by pyruvate carboxylase: Thein_0972.
4. Oxaloacetate => (S)-Malate. (S)-Malate + NAD+ <=> Oxaloacetate + NADH + H+ (R00342, EC 1.1.1.37). Catalysed by malate dehydrogenase: Thein_1427.
5. (S)-Malate <=> Fumarate. (S)-Malate <=> Fumarate + H2O (R01082, EC 4.2.1.2). Catalysed by fumarate hydratase subunit alpha: Thein_0959; fumarate hydratase subunit beta: Thein_1985.
6. Fumarate <=> Succinate. Reaction R02164 or R00402. No gene is listed for this step.
7. Succinate => Succinyl-CoA. Reaction R00405. No gene is listed for this step.
8. Succinyl-CoA => 2-Oxoglutarate. Reaction R01197. No gene is listed for this step.
9. 2-Oxoglutarate => Isocitrate. Isocitrate + NADP+ <=> 2-Oxoglutarate + CO2 + NADPH + H+ (R00267, EC 1.1.1.42). Catalysed by isocitrate dehydrogenase: Thein_1828.
10. Isocitrate => cis-Aconitate. Reaction R01900. No gene is listed for this step.
11. cis-Aconitate => Citrate. Reaction R01325. No gene is listed for this step.
12. Citrate => (3S)-Citryl-CoA. Reaction R01322. No gene is listed for this step.
13. (3S)-Citryl-CoA => Oxaloacetate + Acetyl-CoA. Reaction R00354. No gene is listed for this step.

[Reductive acetyl-CoA pathway (Wood-Ljungdahl pathway) (module M00377, partly present)]
1. CO2 => CO. CO + H2O + 2 Oxidized ferredoxin <=> CO2 + 2 Reduced ferredoxin + 2 H+ (R07157, EC 1.2.7.4). Catalysed by anaerobic carbon-monoxide dehydrogenase catalytic subunit: Thein_1422, Thein_2190.
2. From the substrate of step 1: CO2 => Formate. Reaction R00134 or R12754. No gene is listed for this step.
3. Formate + Tetrahydrofolate => 10-Formyltetrahydrofolate. Tetrahydrofolate + Formate + ATP <=> ADP + Orthophosphate + 10-Formyltetrahydrofolate (R00943, EC 6.3.4.3). Catalysed by formate--tetrahydrofolate ligase: Thein_2192.
4. 10-Formyltetrahydrofolate => 5,10-Methenyltetrahydrofolate. 5,10-Methenyltetrahydrofolate + H2O <=> 10-Formyltetrahydrofolate + H+ (R01655, EC 3.5.4.9). Catalysed by methylenetetrahydrofolate dehydrogenase (NADP+) / methenyltetrahydrofolate cyclohydrolase: Thein_2191.
5. 5,10-Methenyltetrahydrofolate => 5,10-Methylenetetrahydrofolate. 5,10-Methylenetetrahydrofolate + NADP+ <=> 5,10-Methenyltetrahydrofolate + NADPH (R01220, EC 1.5.1.5). Catalysed by methylenetetrahydrofolate dehydrogenase (NADP+) / methenyltetrahydrofolate cyclohydrolase: Thein_2191.
6. 5,10-Methylenetetrahydrofolate => 5-Methyltetrahydrofolate. 5-Methyltetrahydrofolate + NAD+ <=> 5,10-Methylenetetrahydrofolate + NADH + H+ (R07168, EC 1.5.1.54). Catalysed by methylenetetrahydrofolate reductase (NADH): Thein_1161, Thein_2184.
7. CO + 5-Methyltetrahydrofolate => Tetrahydrofolate + Acetyl-CoA. 5-Methyltetrahydrofolate + Co(I) corrinoid protein + H+ <=> Methyl-Co(III) corrinoid protein + Tetrahydrofolate (R02289, EC 2.1.1.258). Catalysed by 5-methyltetrahydrofolate corrinoid/iron sulfur protein methyltransferase: Thein_1435, Thein_2179. Then: Acetyl-CoA + Co(I) corrinoid protein + H+ <=> CO + Methyl-Co(III) corrinoid protein + CoA (R08433, EC 2.3.1.169). Catalysed by acetyl-CoA synthase: Thein_2183. Alternatively: Tetrahydrofolate + Acetyl-CoA <=> 5-Methyltetrahydrofolate + CoA + CO (R10243, EC 2.1.1.258, 2.3.1.169). Catalysed by acetyl-CoA decarbonylase/synthase, CODH/ACS complex subunit gamma: Thein_2182; acetyl-CoA synthase: Thein_2183; 5-methyltetrahydrofolate corrinoid/iron sulfur protein methyltransferase: Thein_1435, Thein_2179.

[Further reactions]
Acetyl-CoA => Malonyl-CoA. ATP + Acetyl-CoA + HCO3- <=> ADP + Orthophosphate + Malonyl-CoA (R00742, EC 6.4.1.2). Catalysed by acetyl-CoA carboxylase, biotin carboxylase subunit: Thein_0973, Thein_1988; acetyl-CoA carboxylase carboxyl transferase subunit alpha: Thein_1989.
Acetate => Acetyl-CoA. ATP + Acetate + CoA <=> AMP + Diphosphate + Acetyl-CoA (R00235, EC 6.2.1.1). Catalysed by acetyl-CoA synthetase: Thein_1244, Thein_0153.
